MapMan bin: Coenzyme metabolism > prenylquinone biosynthesis > solanesyl diphosphate synthase activities > solanesyl diphosphate synthase (SPS1/2)
Species: Vaccinium macrocarpon
Database: MapMan bin assignment (PLAZA 5.0)
Identifier: 7.8.2.1
Parent bin: Coenzyme metabolism > prenylquinone biosynthesis > solanesyl diphosphate synthase activities

Genes assigned to this bin (1):
- vmacro11993
